Organism: Pontibaca methylaminivorans. Proteins placed by automatic annotation (unreviewed entries).

Member: glucose-6-phosphate isomerase (EC 5.3.1.9). Genes: pgi (SAMN05421849_2326, A0A1R3X8H5)
  alpha-D-glucose 6-phosphate = beta-D-fructose 6-phosphate [RHEA:11816]
Member: triose-phosphate isomerase (EC 5.3.1.1). Genes: tpiA (SAMN05421849_0477, A0A1R3WE97)
  D-glyceraldehyde 3-phosphate = dihydroxyacetone phosphate [RHEA:18585]
Member: phosphoenolpyruvate carboxykinase (ATP) (EC 4.1.1.49). Genes: pckA (SAMN05421849_1188, A0A1R3WNA7)
  oxaloacetate + ATP = phosphoenolpyruvate + ADP + CO2 [RHEA:18617]
Member: pyruvate carboxylase (EC 6.4.1.1). Genes: SAMN05421849_0690 (A0A1R3WGY7)
  hydrogencarbonate + pyruvate + ATP = oxaloacetate + ADP + phosphate + H(+) [RHEA:20844]

Pathway: gluconeogenesis (carbohydrate biosynthesis) in Pontibaca methylaminivorans.
